# Photosynthesis > carbon dioxide-bicarbonate interconversion > alpha-type carbonic anhydrase

Organism: Zostera marina
Source: MapMan bin assignment (PLAZA 5.0)

Genes assigned to this bin (7):
Zosma01g08990, Zosma06g13140, Zosma01g03190, Zosma06g16770, Zosma06g19600, Zosma06g20930, Zosma01g09000

Identifier: 1.5.1
Parent bin: Photosynthesis > carbon dioxide-bicarbonate interconversion
